L-valine degradation in Stachybotrys chartarum IBT 7711

Class: Amino-acid degradation. Proteins placed by automatic annotation (unreviewed entries).

Member: 3-hydroxyisobutyrate dehydrogenase (EC 1.1.1.31). Genes: S7711_05541 (A0A084AS53)
  3-hydroxy-2-methylpropanoate + NAD(+) = 2-methyl-3-oxopropanoate + NADH + H(+) [RHEA:17681]
